Alanine and Aspartate Metabolism in Halomonas daqiaonensis CGMCC 1 9150
Subsystem of EMBL GEMs Halomonas daqiaonensis CGMCC 1 9150, a genome-scale metabolic model of Halomonas daqiaonensis CGMCC 1 9150. It holds 8 reactions and 9 genes.
The model file names no subsystems; reactions are grouped by the subsystem or pathway that their identifiers have in BiGG, VMH, KEGG or MetaCyc, so a group may be only a fragment of its pathway.

1. Alanine racemase (ALAR), EC 5.1.1.1
   L-Alanine <=> D-Alanine  (cytosol)
   Genes: WP_089711803.1

2. L-alanine transaminase (ALATA_L), EC 2.6.1.2
   2-Oxoglutarate + L-Alanine <=> L-Glutamate + Pyruvate  (cytosol)
   Genes: WP_089711449.1 or WP_089715269.1

3. Aspartate transaminase (ASPTA), EC 2.6.1.1
   2-Oxoglutarate + L-Aspartate <=> L-Glutamate + Oxaloacetate  (cytosol)
   Genes: WP_089710145.1 or WP_089713888.1 or WP_089715269.1

4. Aspartate semialdehyde dehydrogenase  irreversible (ASADi), EC 1.2.1.11
   4-Phospho-L-aspartate + H+ + NADPH => L-Aspartate 4-semialdehyde + NADP+ + Phosphate  (cytosol)
   Genes: WP_089710174.1

5. L-asparaginase (ASNNpp), EC 3.5.1.38
   L-Asparagine + H2O => L-Aspartate + Ammonium  (periplasm)
   Genes: WP_089709808.1

6. L-asparaginase (ASNN), EC 3.5.1.38
   L-Asparagine + H2O => L-Aspartate + Ammonium  (cytosol)
   Genes: WP_089709808.1

7. Asparagine synthase (glutamine-hydrolysing) (ASNS1), EC 6.3.5.4
   L-Aspartate + ATP + L-Glutamine + H2O => AMP + L-Asparagine + L-Glutamate + H+ + Diphosphate  (cytosol)
   Genes: WP_089710220.1

8. L-aspartate oxidase (ASPO1), EC 1.4.3.2
   L-Aspartate + H2O + O2 => Hydrogen peroxide + Ammonium + Oxaloacetate  (cytosol)
   Genes: WP_089713171.1

Genes: WP_089711803.1, WP_089711449.1, WP_089715269.1, WP_089710174.1, WP_089709808.1, WP_089710220.1, WP_089713171.1, WP_089710145.1, WP_089713888.1